Cell division > meiotic recombination > meiotic double strand break initiation > accessory protein (PRD3/PAIR1)
Zea mays, MapMan bin assignment (MapMan store resource 537)

Identifier: 13.3.2.4
Parent bin: Cell division > meiotic recombination > meiotic double strand break initiation

Genes assigned to this bin (1):
- LOC103630570 (protein PAIR1)
